MapMan bin: RNA biosynthesis > RNA polymerase II-dependent transcription > transcription co-activation > SAGA complex > HAT histone acetyltransferase module > component SGF29
Species: Cucumis sativus
Database: MapMan bin assignment (MapMan store resource 536)
Identifier: 15.3.4.3.1.4
Parent bin: RNA biosynthesis > RNA polymerase II-dependent transcription > transcription co-activation > SAGA complex > HAT histone acetyltransferase module

Genes assigned to this bin (1):
- csav3_3g042890
